Cyanoamino acid metabolism - Streptomyces solicamelliae
KEGG pathway ssoc00460
Organism: Streptomyces solicamelliae (Prokaryotes > Bacteria > Actinomycetota > Streptomyces)
The steps and any description are KEGG's general ones. This genome's genes are matched to them by orthology.
Class: Metabolism > Metabolism of other amino acids

## Reactions
  L-Asparagine => L-Aspartate. L-Asparagine + H2O <=> L-Aspartate + Ammonia (R00485, EC 3.5.1.1). Catalysed by L-asparaginase: ABZO31_07625, ABZO31_32760.
  3-Cyano-L-alanine => gamma-Glutamyl-beta-cyanoalanine. 3-Cyano-L-alanine + L-Glutamate <=> gamma-Glutamyl-beta-cyanoalanine + H2O (R03970, EC 2.3.2.2). Catalysed by gamma-glutamyltranspeptidase / glutathione hydrolase: ggt (ABZO31_27070).
  3-Aminopropiononitrile => gamma-Glutamyl-beta-aminopropiononitrile. 3-Aminopropiononitrile + L-Glutamate <=> gamma-Glutamyl-beta-aminopropiononitrile + H2O (R03971, EC 2.3.2.2). Catalysed by gamma-glutamyltranspeptidase / glutathione hydrolase: ggt.
  Dhurrin => (S)-4-Hydroxymandelonitrile. Dhurrin + H2O <=> (S)-4-Hydroxymandelonitrile + beta-D-Glucose (R10035, EC 3.2.1.21). Catalysed by beta-glucosidase: ABZO31_04055, ABZO31_09850, ABZO31_23955, ABZO31_25335; beta-glucosidase: ABZO31_00755, ABZO31_02310, ABZO31_32950, ABZO31_33310.
  Glycine <=> L-Serine. 5,10-Methylenetetrahydrofolate + Glycine + H2O <=> Tetrahydrofolate + L-Serine (R00945, EC 2.1.2.1). Catalysed by glycine hydroxymethyltransferase: glyA (ABZO31_20410), glyA (ABZO31_23020), glyA (ABZO31_23615).
  Prunasin => Mandelonitrile. Prunasin + H2O <=> Mandelonitrile + D-Glucose (R02558, EC 3.2.1.21). Catalysed by beta-glucosidase: ABZO31_04055, ABZO31_09850, ABZO31_23955, ABZO31_25335; beta-glucosidase: ABZO31_00755, ABZO31_02310, ABZO31_32950, ABZO31_33310.
  Amygdalin => Prunasin. Prunasin + D-Glucose <=> Amygdalin + H2O (R02985, EC 3.2.1.21). Catalysed by beta-glucosidase: ABZO31_04055, ABZO31_09850, ABZO31_23955, ABZO31_25335; beta-glucosidase: ABZO31_00755, ABZO31_02310, ABZO31_32950, ABZO31_33310.
  Lotaustralin => (2R)-2-Hydroxy-2-methylbutanenitrile. Lotaustralin + H2O <=> (2R)-2-Hydroxy-2-methylbutanenitrile + beta-D-Glucose (R10039, EC 3.2.1.21). Catalysed by beta-glucosidase: ABZO31_04055, ABZO31_09850, ABZO31_23955, ABZO31_25335; beta-glucosidase: ABZO31_00755, ABZO31_02310, ABZO31_32950, ABZO31_33310.
  Linamarin => Acetone cyanohydrin. Linamarin + H2O <=> Acetone cyanohydrin + beta-D-Glucose (R10040, EC 3.2.1.21). Catalysed by beta-glucosidase: ABZO31_04055, ABZO31_09850, ABZO31_23955, ABZO31_25335; beta-glucosidase: ABZO31_00755, ABZO31_02310, ABZO31_32950, ABZO31_33310.

## Compounds on the reference map, across all species
Ammonia; Glycine; L-Aspartate; L-Serine; L-Phenylalanine; L-Tyrosine; L-Cysteine; L-Asparagine; L-Valine; Glutamate; L-Isoleucine; Formamide; Mandelonitrile; Prunasin; Hydrogen cyanide; Alanine; Linamarin; 3-Cyano-L-alanine; Acetone cyanohydrin; N-Hydroxy-L-tyrosine; (E)-2-Methylpropanal oxime; (S)-4-Hydroxymandelonitrile; (E)-4-Hydroxyphenylacetaldoxime; Dhurrin; 3-Aminopropiononitrile; gamma-Glutamyl-beta-cyanoalanine; alpha-Aminopropiononitrile; gamma-Amino-gamma-cyanobutanoate; gamma-Glutamyl-beta-aminopropiononitrile; Amygdalin; Lotaustralin; N,N-Dihydroxy-L-tyrosine; Phenylacetonitrile; (Z)-Phenylacetaldehyde oxime; (2R)-2-Hydroxy-2-methylbutanenitrile; (E)-2-Methylbutanal oxime; N-Hydroxy-L-phenylalanine; (E)-Phenylacetaldoxime; N,N-Dihydroxy-L-phenylalanine; N-Hydroxy-L-isoleucine; N,N-Dihydroxy-L-isoleucine; (Z)-2-Methylbutanal oxime; N-Hydroxy-L-valine; N,N-Dihydroxy-L-valine; (Z)-2-Methylpropanal oxime

## Related pathways
  Alanine, aspartate and glutamate metabolism; Glycine, serine and threonine metabolism; Cysteine and methionine metabolism; Valine, leucine and isoleucine biosynthesis; Tyrosine metabolism; Phenylalanine metabolism; beta-Alanine metabolism; Selenocompound metabolism; D-Amino acid metabolism; Glutathione metabolism; Nitrogen metabolism
